AGORA2 Lactobacillus kefiranofaciens ZW3: Methionine and cysteine metabolism
Organism: Lactobacillus kefiranofaciens ZW3
11 reactions and 9 genes.
Reactions are grouped by the subsystem they have in other AGORA2 strains.

- O-Acetyl-L-serine + Hydrogen sulfide -> Acetate + L-cysteine + H+ in the cytoplasm. cysteine synthase (EC 2.5.1.47), encoded by WANG_RS02590.
- O-Acetyl-L-serine + Reduced thioredoxin + thiosulfate(2-) <-> Acetate + L-cysteine + H+ + Sulfite + Oxidized thioredoxin in the cytoplasm. cysteine synthase (Thiosulfate) (EC 2.5.1.47), encoded by WANG_RS02590.
- L-Methionine Sulfoxide + Reduced thioredoxin <-> H2O + L-methionine + Oxidized thioredoxin in the cytoplasm. L-methionine-S-oxide reductase, reversible (EC 1.8.4.13, 1.8.4.14), encoded by WANG_RS02685.
- ATP + H2O + L-methionine -> S-Adenosyl-L-methionine + phosphate + Diphosphate in the cytoplasm. Methionine Adenosyltransferase (EC 2.5.1.6), encoded by WANG_RS00965.
- 5 Methyltetrahydropteroyltri L glutamate + S-Adenosyl-L-homocysteine + H+ <-> S-Adenosyl-L-methionine + Tetrahydropteroyltri L glutamate in the cytoplasm. Methyltransferase (EC 2.1.1.-), encoded by WANG_RS09660.
- S-Adenosyl-L-methionine + L-homocysteine -> S-Adenosyl-L-homocysteine + H+ + L-methionine in the cytoplasm. homocysteine S-methyltransferase (EC 2.1.1.10), encoded by WANG_RS03695.
- S-Adenosyl-L-homocysteine + H2O <-> Adenine + S-Ribosyl-L-homocysteine in the cytoplasm. S-adenosylhomocysteine nucleosidase reversible (EC 3.2.2.9), encoded by WANG_RS04520 and WANG_RS04520.
- S-Ribosyl-L-homocysteine -> 4,5-dihydroxy-2,3-pentanedione + L-homocysteine in the cytoplasm. S-ribosylhomocysteine cleavage enzyme (EC 4.4.1.21), encoded by WANG_RS07240 or WANG_RS09665.
- L-homocysteine + S-Methyl-L-methionine -> H+ + 2 L-methionine in the cytoplasm. Homocysteine Methyltransferase (EC 2.1.1.10), encoded by WANG_RS03695.
- 5 Methyltetrahydropteroyltri L glutamate + L-homocysteine -> L-methionine + Tetrahydropteroyltri L glutamate in the cytoplasm. 5 methyltetrahydropteroyltriglutamate homocysteine S methyltransferase (EC 2.1.1.14), encoded by WANG_RS09660.
- L-homoserine + Succinyl-CoA -> CoA + O-Succinyl-L-homoserine in the cytoplasm. homoserine O-succinyltransferase (EC 2.3.1.46), encoded by WANG_RS02595.

Genes: WANG_RS09660, WANG_RS04520, WANG_RS02590, WANG_RS03695, WANG_RS02595, WANG_RS00965, WANG_RS02685, WANG_RS07240, WANG_RS09665